One subsystem of AGORA2 Clostridium isatidis DSM 15098, a genome-scale metabolic model of Clostridium isatidis DSM 15098, version 2.01: 3 reactions and 2 genes.

1. 6, 7-Dihydropteridine Reductase, EC 1.5.1.34
   6,7-dihydrobiopterin + H+ + NADH -> NAD+ + 5,6,7,8-tetrahydrobiopterin  (cytosol)
   Genes: Clostridium_isatidis_DSM_15098__.RAST.CDS.2119

2. GTP Cyclohydrolase I, EC 3.5.4.16
   GTP + H2O -> 7,8-dihydroneopterin 3-triphosphate(4-) + Formate + H+  (cytosol)
   Genes: Clostridium_isatidis_DSM_15098__.RAST.CDS.612

3. NADPH:6, 7-Dihydropteridine Oxidoreductase Ec:1.5.1.34
   6,7-dihydrobiopterin + H+ + NADPH -> NADP+ + 5,6,7,8-tetrahydrobiopterin  (cytosol)
   Genes: Clostridium_isatidis_DSM_15098__.RAST.CDS.2119

Subsystem: Tetrahydrobiopterin metabolism